EMBL GEMs Terribacillus halophilus T h1: Pyruvate metabolism
Organism: Terribacillus halophilus T h1
4 reactions and 4 genes.
The model file names no subsystems; reactions are grouped by the subsystem or pathway that their identifiers have in BiGG, VMH, KEGG or MetaCyc, so a group may be only a fragment of its pathway.

1. Acetate kinase, EC 2.7.2.15
   Acetate + ATP <-> Acetyl phosphate + ADP  (cytosol)
   Genes: WP_077310580.1

2. Phosphotransacetylase, EC 2.3.1.8
   Acetyl-CoA + Phosphate <-> Acetyl phosphate + CoA  (cytosol)
   Genes: WP_077307054.1

3. Acetyl-CoA synthetase, EC 6.2.1.1
   Acetate + ATP + CoA -> Acetyl-CoA + AMP + Diphosphate  (cytosol)
   Genes: WP_077305926.1 or (WP_077304375.1 and WP_077305926.1)

4. D-Lactaldehyde NAD+ oxidoreductase (glutathione-formylating)
   Reduced glutathione + D-Lactaldehyde + NAD+ <-> H+ + (R)-S-Lactoylglutathione + NADH  (cytosol)